Photosynthesis > photophosphorylation > photosystem II > photosynthetic acclimation > regulatory phosphorylation > phosphatase (PBCP)
Petunia axillaris, MapMan bin assignment (PLAZA 5.0)

Identifier: 1.1.1.5.1.4
Parent bin: Photosynthesis > photophosphorylation > photosystem II > photosynthetic acclimation > regulatory phosphorylation

Genes assigned to this bin (1):
- Peaxi162Scf00053g01517
